# Starch and sucrose metabolism - Raineyella fluvialis
KEGG pathway rain00500
Organism: Raineyella fluvialis (Prokaryotes > Bacteria > Actinomycetota > Raineyella)
The steps and any description are KEGG's general ones. This genome's genes are matched to them by orthology.
Class: Metabolism > Carbohydrate metabolism

[Trehalose biosynthesis, D-glucose-1P => trehalose (module M00565, partly present)]
Step 1: D-Glucose 1-phosphate => ADP-glucose. ATP + D-Glucose 1-phosphate <=> Diphosphate + ADP-glucose (R00948, EC 2.7.7.27). Catalysed by glucose-1-phosphate adenylyltransferase: glgC (Rai3103_11290).
Step 2: ADP-glucose => Amylose. Reaction R02421. No gene is listed for this step.
Step 3: Amylose <=> Starch (R02110, EC 2.4.1.18). Catalysed by 1,4-alpha-glucan branching enzyme: glgB (Rai3103_13340).
Step 4: Starch => Maltodextrin. Starch + n H2O <=> (n+1) Maltodextrin (R11261, EC 3.2.1.68). Catalysed by isoamylase: glgX (Rai3103_10915), glgX (Rai3103_04250).
Step 5: Maltodextrin <=> 1-alpha-D-[(1->4)-alpha-D-Glucosyl](n-1)-alpha-D-glucopyranoside (R01824, EC 5.4.99.15). Catalysed by (1->4)-alpha-D-glucan 1-alpha-D-glucosylmutase: treY (Rai3103_02600).
Step 6: 1-alpha-D-[(1->4)-alpha-D-Glucosyl](n-1)-alpha-D-glucopyranoside => alpha,alpha-Trehalose. Reaction R11256. No gene is listed for this step.

[Glycogen degradation, glycogen => glucose-6P (module M00855, partly present)]
Step 1: Starch => D-Glucose 1-phosphate. Starch + Orthophosphate <=> Amylose + D-Glucose 1-phosphate (R02111, EC 2.4.1.1). Catalysed by glycogen phosphorylase: glgP (Rai3103_13360), glgP (Rai3103_08510); 4-alpha-glucanotransferase: malQ (Rai3103_00870).
Step 2: D-Glucose 1-phosphate <=> D-Glucose 6-phosphate (R08639, EC 5.4.2.2). Catalysed by phosphoglucomutase: Rai3103_13330.

[Further reactions]
  D-Glucose 1-phosphate => UDP-glucose. UTP + D-Glucose 1-phosphate <=> Diphosphate + UDP-glucose (R00289, EC 2.7.7.9). Catalysed by UTP--glucose-1-phosphate uridylyltransferase: Rai3103_10385, Rai3103_04310.
  D-Glucose => D-Glucose 6-phosphate. ATP + D-Glucose <=> ADP + D-Glucose 6-phosphate (R00299, EC 2.7.1.2). Catalysed by glucokinase: Rai3103_06810, Rai3103_08465.
  alpha,alpha-Trehalose => D-Glucose + beta-D-Glucose 1-phosphate. alpha,alpha-Trehalose + Orthophosphate <=> D-Glucose + beta-D-Glucose 1-phosphate (R02727, EC 2.4.1.64). Catalysed by alpha,alpha-trehalose phosphorylase: Rai3103_10140.
  D-Glucose 6-phosphate <=> D-Fructose 6-phosphate (R00771, EC 5.3.1.9). Catalysed by glucose-6-phosphate isomerase: Rai3103_08025.
  UDP-glucose + D-Glucose 6-phosphate => alpha,alpha'-Trehalose 6-phosphate. UDP-glucose + alpha-D-Glucose 6-phosphate <=> UDP + alpha,alpha'-Trehalose 6-phosphate (R02737, EC 2.4.1.15). Catalysed by trehalose 6-phosphate synthase: Rai3103_12675.
  alpha,alpha'-Trehalose 6-phosphate => alpha,alpha-Trehalose. alpha,alpha'-Trehalose 6-phosphate + H2O <=> alpha,alpha-Trehalose + Orthophosphate (R02778, EC 3.1.3.12). Catalysed by trehalose 6-phosphate phosphatase: otsB (Rai3103_12680).
  alpha,alpha-Trehalose => alpha,alpha'-Trehalose 6-phosphate. alpha,alpha-Trehalose + Protein N(pi)-phospho-L-histidine <=> alpha,alpha'-Trehalose 6-phosphate + Protein histidine (R02780, EC 2.7.1.201). Catalysed by sugar PTS system EIIA component: Rai3103_06910.
  D-Glucose 1-phosphate + ADP-glucose => alpha-Maltose 1-phosphate. ADP-glucose + D-Glucose 1-phosphate <=> ADP + alpha-Maltose 1-phosphate (R11530, EC 2.4.1.342). Catalysed by alpha-maltose-1-phosphate synthase: glgA (Rai3103_11285).
  Cellobiose => D-Glucose. Cellobiose + H2O <=> 2 D-Glucose (R00306, EC 3.2.1.21). Catalysed by beta-glucosidase: Rai3103_09825, Rai3103_04415.
  6-Phospho-beta-D-glucosyl-(1,4)-D-glucose => D-Glucose 6-phosphate + D-Glucose. 6-Phospho-beta-D-glucosyl-(1,4)-D-glucose + H2O <=> D-Glucose + D-Glucose 6-phosphate (R00839, EC 3.2.1.86). Catalysed by 6-phospho-beta-glucosidase: Rai3103_01880.
  Cellodextrin => Cellobiose + D-Glucose. Cellodextrin + (n-2) H2O <=> (n-2) D-Glucose + Cellobiose (R02887, EC 3.2.1.21). Catalysed by beta-glucosidase: Rai3103_09825, Rai3103_04415.
  Starch <=> Dextrin + Maltose (R02112, EC 3.2.1.1, 3.2.1.133). Catalysed by cyclomaltodextrinase / maltogenic alpha-amylase / neopullulanase: Rai3103_03810; maltose alpha-D-glucosyltransferase / alpha-amylase: treS (Rai3103_13350).
  Maltose => D-Glucose. Maltose + H2O <=> 2 D-Glucose (R00028, EC 3.2.1.20). Catalysed by alpha-glucosidase: Rai3103_00250.
  Maltose <=> alpha,alpha-Trehalose (R01557, EC 5.4.99.16). Catalysed by maltose alpha-D-glucosyltransferase / alpha-amylase: treS.
  Maltose => Maltose 6'-phosphate. Protein N(pi)-phospho-L-histidine + Maltose <=> Protein histidine + Maltose 6'-phosphate (R04111, EC 2.7.1.208). Catalysed by sugar PTS system EIIA component: Rai3103_06910.
  Maltose => D-Glucose + Amylose. Amylose + n D-Glucose <=> n Maltose (R05196, EC 2.4.1.25). Catalysed by 4-alpha-glucanotransferase: malQ.
  Maltose => alpha-Maltose 1-phosphate. ATP + Maltose <=> ADP + alpha-Maltose 1-phosphate (R09945, EC 2.7.1.175). Catalysed by maltokinase: Rai3103_13345.
  Cyclomaltodextrin => Maltodextrin. Cyclomaltodextrin + H2O <=> Maltodextrin (R03122, EC 3.2.1.54). Catalysed by cyclomaltodextrinase / maltogenic alpha-amylase / neopullulanase: Rai3103_03810.
  Maltodextrin => Maltose. Maltodextrin + H2O <=> Maltose (R11262, EC 3.2.1.1, 3.2.1.133). Catalysed by cyclomaltodextrinase / maltogenic alpha-amylase / neopullulanase: Rai3103_03810; maltose alpha-D-glucosyltransferase / alpha-amylase: treS.
  Sucrose => D-Glucose + D-Fructose. Sucrose + H2O <=> D-Fructose + D-Glucose (R00801, EC 3.2.1.20). Catalysed by alpha-glucosidase: Rai3103_00250.
  D-Fructose => D-Fructose 6-phosphate. ATP + D-Fructose <=> ADP + D-Fructose 6-phosphate (R00760, EC 2.7.1.4). Catalysed by fructokinase: Rai3103_11670.
  Sucrose <=> D-Fructose + D-Glucose 1-phosphate. Sucrose + Orthophosphate <=> D-Fructose + D-Glucose 1-phosphate (R00803, EC 2.4.1.7). Catalysed by sucrose phosphorylase: Rai3103_03895.
  beta-D-Glucoside => D-Glucose. beta-D-Glucoside + H2O <=> D-Glucose + ROH (R03527, EC 3.2.1.21). Catalysed by beta-glucosidase: Rai3103_09825, Rai3103_04415.
